Pathway: Monobactam biosynthesis - Candidatus Methylopumilus rimovensis
KEGG pathway mrk00261
Organism: Candidatus Methylopumilus rimovensis (Prokaryotes > Bacteria > Betaproteobacteria > Methylopumilus)
Genes are placed on KEGG's reference pathway by orthology. The organism may not use every step.
Only part of this genome's gene assignments is listed here.
Class: Metabolism > Biosynthesis of other secondary metabolites

[Reactions]
- Sulfate => Adenylyl sulfate. ATP + Sulfate <=> Diphosphate + Adenylyl sulfate (R00529, EC 2.7.7.4). Catalysed by sulfate adenylyltransferase subunit 1: FIT61_03620; sulfate adenylyltransferase subunit 2: cysD (FIT61_03615).
- (2S,4S)-4-Hydroxy-2,3,4,5-tetrahydrodipicolinate => 2,3,4,5-Tetrahydrodipicolinate. 2,3,4,5-Tetrahydrodipicolinate + NAD+ + H2O <=> (2S,4S)-4-Hydroxy-2,3,4,5-tetrahydrodipicolinate + NADH + H+ (R04198, EC 1.17.1.8). Catalysed by 4-hydroxy-tetrahydrodipicolinate reductase: dapB (FIT61_02050).
- (2S,4S)-4-Hydroxy-2,3,4,5-tetrahydrodipicolinate => 2,3,4,5-Tetrahydrodipicolinate. 2,3,4,5-Tetrahydrodipicolinate + NADP+ + H2O <=> (2S,4S)-4-Hydroxy-2,3,4,5-tetrahydrodipicolinate + NADPH + H+ (R04199, EC 1.17.1.8). Catalysed by 4-hydroxy-tetrahydrodipicolinate reductase: dapB.

[Other genes on the map]
- asd (FIT61_03735): aspartate-semialdehyde dehydrogenase [K00133; EC 1.2.1.11]
